L-cysteine biosynthesis in Planifilum fulgidum

Class: Amino-acid biosynthesis. Proteins placed by automatic annotation (unreviewed entries).

Sub-pathway: L-cysteine from L-serine
Step 1 of 2: serine O-acetyltransferase (EC 2.3.1.30). Genes: SAMN04488025_1226 (A0A1I2Q6A4)
  L-serine + acetyl-CoA = O-acetyl-L-serine + CoA [RHEA:24560]
Step 2 of 2: cysteine synthase (EC 2.5.1.47). Genes: SAMN04488025_11457 (A0A1I2NVE8), SAMN04488025_12059 (A0A1I2PVW0)
  O-acetyl-L-serine + hydrogen sulfide = L-cysteine + acetate [RHEA:14829]
